EMBL GEMs Nocardioides psychrotolerans CGMCC 1 11156: Nitrogen metabolism
Organism: Nocardioides psychrotolerans CGMCC 1 11156
6 reactions and 7 genes.
The model file names no subsystems; reactions are grouped by the subsystem or pathway that their identifiers have in BiGG, VMH, KEGG or MetaCyc, so a group may be only a fragment of its pathway.

1. Allantoinase, EC 3.5.2.5
   Allantoin + H2O => Allantoate + H+  (cytosol)
   Genes: WP_091110451.1

2. Carbamate kinase, EC 2.7.2.2
   ATP + CO2 + Ammonium <=> ADP + Carbamoyl phosphate + 2 H+  (cytosol)
   Genes: WP_091115265.1 or WP_091117431.1

3. GLYCL 2, EC 2.1.2.10
   CO2 + 5,10-Methylenetetrahydrofolate + NADH + Ammonium => Glycine + NAD+ + 5,6,7,8-Tetrahydrofolate  (cytosol)
   Genes: WP_091114418.1

4. Nitric oxide dioxygenase, EC 1.14.12.17
   NADH + 2 Nitric oxide + 2 O2 => H+ + NAD+ + 2 Nitrate  (cytosol)
   Genes: WP_091111459.1 or WP_091116926.1 or WP_091117305.1

5. Nitric oxide dioxygenase, EC 1.14.12.17
   NADPH + 2 Nitric oxide + 2 O2 => H+ + NADP+ + 2 Nitrate  (cytosol)
   Genes: WP_091111459.1 or WP_091116926.1 or WP_091117305.1

6. Ureidoglycolate hydrolase, EC 3.5.3.19
   2 H+ + H2O + (-)-Ureidoglycolate => CO2 + Glyoxylate + 2 Ammonium  (cytosol)